A KEGG organism pathway
Organism: Mycolicibacterium doricum (Prokaryotes > Bacteria > Actinomycetota > Mycolicibacterium)
The steps and any description are KEGG's general ones. This genome's genes are matched to them by orthology.

Genes
  MDOR_r00030: 16S ribosomal RNA [K01977]
  MDOR_r00060: 16S ribosomal RNA [K01977]
  MDOR_r00020: 23S ribosomal RNA [K01980]
  MDOR_r00050: 23S ribosomal RNA [K01980]
  MDOR_r00010: 5S ribosomal RNA [K01985]
  MDOR_r00040: 5S ribosomal RNA [K01985]
  rpsA (MDOR_22040): 30S ribosomal protein S1 [K02945]
  rpsB (MDOR_13830): 30S ribosomal protein S2 [K02967]
  rpsC (MDOR_06420): 30S ribosomal protein S3 [K02982]
  rpsD (MDOR_07120): 30S ribosomal protein S4 [K02986]
  rpsE (MDOR_06550): 30S ribosomal protein S5 [K02988]
  rpsF (MDOR_37970): 30S ribosomal protein S6 [K02990]
  rpsG (MDOR_06180): 30S ribosomal protein S7 [K02992]
  rpsH (MDOR_06520): 30S ribosomal protein S8 [K02994]
  rpsI (MDOR_07260): 30S ribosomal protein S9 [K02996]
  rpsJ (MDOR_06350): 30S ribosomal protein S10 [K02946]
  rpsK (MDOR_07110): 30S ribosomal protein S11 [K02948]
  rpsL (MDOR_06170): 30S ribosomal protein S12 [K02950]
  rpsM (MDOR_07100): 30S ribosomal protein S13 [K02952]
  rpsN (MDOR_06510): 30S ribosomal protein S14 type Z [K02954]
  rpsO (MDOR_14570): 30S ribosomal protein S15 [K02956]
  MDOR_13530: hypothetical protein [K02959]
  rpsQ (MDOR_06450): 30S ribosomal protein S17 [K02961]
  rpsR2 (MDOR_37950): 30S ribosomal protein S18 2 [K02963]
  rpsS (MDOR_06400): 30S ribosomal protein S19 [K02965]
  rpsT (MDOR_25910): 30S ribosomal protein S20 [K02968]
  rplA (MDOR_05220): 50S ribosomal protein L1 [K02863]
  rplB (MDOR_06390): 50S ribosomal protein L2 [K02886]
  rplC (MDOR_06360): 50S ribosomal protein L3 [K02906]
  rplD (MDOR_06370): 50S ribosomal protein L4 [K02926]
  rplE (MDOR_06500): 50S ribosomal protein L5 [K02931]
  rplF (MDOR_06530): 50S ribosomal protein L6 [K02933]
  rplI (MDOR_37940): 50S ribosomal protein L9 [K02939]
  rplJ (MDOR_06030): 50S ribosomal protein L10 [K02864]
  rplK (MDOR_05210): 50S ribosomal protein L11 [K02867]
  rplL (MDOR_06040): 50S ribosomal protein L7/L12 [K02935]
  rplM (MDOR_07250): 50S ribosomal protein L13 [K02871]
  rplN (MDOR_06480): 50S ribosomal protein L14 [K02874]
  rplO (MDOR_06570): 50S ribosomal protein L15 [K02876]
  rplP (MDOR_06430): 50S ribosomal protein L16 [K02878]
  rplQ (MDOR_07140): 50S ribosomal protein L17 [K02879]
  rplR (MDOR_06540): 50S ribosomal protein L18 [K02881]
  rplS (MDOR_13580): 50S ribosomal protein L19 [K02884]
  rplT (MDOR_21780): 50S ribosomal protein L20 [K02887]
  rplU (MDOR_26130): 50S ribosomal protein L21 [K02888]
  rplV (MDOR_06410): 50S ribosomal protein L22 [K02890]
  rplW (MDOR_06380): 50S ribosomal protein L23 [K02892]
  rplX (MDOR_06490): 50S ribosomal protein L24 [K02895]
  rplY (MDOR_29910): 50S ribosomal protein L25 [K02897]
  rpmA (MDOR_26120): 50S ribosomal protein L27 [K02899]
  MDOR_13210: 50S ribosomal protein L28 [K02902]
  rpmC (MDOR_06440): 50S ribosomal protein L29 [K02904]
  rpmD (MDOR_06560): 50S ribosomal protein L30 [K02907]
  rpmE (MDOR_27450): 50S ribosomal protein L31 [K02909]
  rpmF (MDOR_30300): 50S ribosomal protein L32 [K02911]
  rpmG1 (MDOR_05150): 50S ribosomal protein L33 1 [K02913]
  rpmH (MDOR_38360): 50S ribosomal protein L34 [K02914]
  rpmI (MDOR_21790): 50S ribosomal protein L35 [K02916]

This pathway is Ribosome - Mycolicibacterium doricum.
KEGG pathway mdr03010
Class: Genetic Information Processing > Translation
